Valine, leucine and isoleucine biosynthesis - Arvicanthis niloticus (African grass rat)
KEGG pathway anu00290
Organism: Arvicanthis niloticus (African grass rat) (Eukaryotes > Animals > Mammals > Rodents)
Derived from the reference map by orthology, which does not show that the pathway is active here.
Class: Metabolism > Amino acid metabolism

Reactions:
  3-Methyl-2-oxobutanoic acid => L-Valine. L-Valine + 2-Oxoglutarate <=> 3-Methyl-2-oxobutanoic acid + L-Glutamate (R01214, EC 2.6.1.42). Catalysed by branched-chain amino acid aminotransferase: Bcat1 (117714881), Bcat2 (117714336).
  (S)-3-Methyl-2-oxopentanoic acid => L-Isoleucine. L-Isoleucine + 2-Oxoglutarate <=> (S)-3-Methyl-2-oxopentanoic acid + L-Glutamate (R02199, EC 2.6.1.42). Catalysed by branched-chain amino acid aminotransferase: Bcat1, Bcat2.
  L-Threonine => 2-Oxobutanoate. L-Threonine <=> 2-Oxobutanoate + Ammonia (R00996, EC 4.3.1.19). Catalysed by L-serine/L-threonine ammonia-lyase: Sds (117697915), Sdsl (117698162).
  L-Leucine <=> 4-Methyl-2-oxopentanoate. L-Leucine + 2-Oxoglutarate <=> 4-Methyl-2-oxopentanoate + L-Glutamate (R01090, EC 2.6.1.42). Catalysed by branched-chain amino acid aminotransferase: Bcat1, Bcat2.

Compounds on the reference map, across all species:
Pyruvate; Acetyl-CoA; 2-Oxobutanoate; L-Leucine; 3-Methyl-2-oxobutanoic acid; L-Valine; L-Threonine; 4-Methyl-2-oxopentanoate; L-Isoleucine; (S)-3-Methyl-2-oxopentanoic acid; 2-Methylmaleate; alpha-Isopropylmalate; (R)-2-Methylmalate; 2-Isopropylmaleate; 3-Hydroxy-3-methyl-2-oxobutanoic acid; (2S)-2-Isopropyl-3-oxosuccinate; (R)-2,3-Dihydroxy-3-methylbutanoate; (2R,3S)-3-Isopropylmalate; (S)-2-Aceto-2-hydroxybutanoate; (R)-2,3-Dihydroxy-3-methylpentanoate; (S)-2-Acetolactate; D-erythro-3-Methylmalate; (R)-3-Hydroxy-3-methyl-2-oxopentanoate

Related pathways:
  Glycine, serine and threonine metabolism; Valine, leucine and isoleucine degradation; Pyruvate metabolism
